# Propanoate metabolism - Lysobacter soli
KEGG pathway lsol00640
Organism: Lysobacter soli (Prokaryotes > Bacteria > other Gammaproteobacteria > Lysobacter)
Derived from the reference map by orthology, which does not show that the pathway is active here.
Class: Metabolism > Carbohydrate metabolism

Methylcitrate cycle (module M00982, complete in this genome):
1) Oxaloacetate + Propanoyl-CoA <=> 2-Methylcitrate. 2-Methylcitrate + CoA <=> Propanoyl-CoA + Oxaloacetate + H2O (R00931, EC 2.3.3.5). Catalysed by 2-methylcitrate synthase: prpC (GOY17_05155).
2) 2-Methylcitrate => 2-Methyl-trans-aconitate. 2-Methylcitrate <=> 2-Methyl-trans-aconitate + H2O (R11263, EC 4.2.1.117). Catalysed by 2-methylcitrate dehydratase (2-methyl-trans-aconitate forming): acnD (GOY17_08260).
3) 2-Methyl-trans-aconitate <=> (Z)-But-2-ene-1,2,3-tricarboxylate (R11264, EC 5.3.3.-). Catalysed by 2-methylaconitate isomerase: prpF (GOY17_08245).
  Alternative to steps 2-3: 2-Methylcitrate => (Z)-But-2-ene-1,2,3-tricarboxylate. 2-Methylcitrate <=> (Z)-But-2-ene-1,2,3-tricarboxylate + H2O (R04424, EC 4.2.1.79). Catalysed by 2-methylcitrate dehydratase: GOY17_05245.
4) (Z)-But-2-ene-1,2,3-tricarboxylate <=> (2S,3R)-3-Hydroxybutane-1,2,3-tricarboxylate. (2S,3R)-3-Hydroxybutane-1,2,3-tricarboxylate <=> (Z)-But-2-ene-1,2,3-tricarboxylate + H2O (R04425, EC 4.2.1.99). Catalysed by aconitate hydratase 2 / 2-methylisocitrate dehydratase: acnB (GOY17_10470); aconitate hydratase A / 2-methylisocitrate dehydratase: acnA (GOY17_10485).
5) (2S,3R)-3-Hydroxybutane-1,2,3-tricarboxylate <=> Succinate. (2S,3R)-3-Hydroxybutane-1,2,3-tricarboxylate <=> Pyruvate + Succinate (R00409, EC 4.1.3.30). Catalysed by isocitrate/methylisocitrate lyase: aceA (GOY17_17985); methylisocitrate lyase: prpB (GOY17_05150).
6) Succinate => Fumarate. Quinone + Succinate <=> Hydroquinone + Fumarate (R02164, EC 1.3.5.1). Catalysed by succinate dehydrogenase flavoprotein subunit: GOY17_11320; succinate dehydrogenase iron-sulfur subunit: sdhB (GOY17_11315); succinate dehydrogenase cytochrome b subunit: sdhC (GOY17_11330); succinate dehydrogenase membrane anchor subunit: sdhD (GOY17_11325).
7) Fumarate => (S)-Malate. (S)-Malate <=> Fumarate + H2O (R01082, EC 4.2.1.2). Catalysed by fumarate hydratase, class I: GOY17_11425; fumarate hydratase, class II: GOY17_07760.
8) (S)-Malate => Oxaloacetate. (S)-Malate + NAD+ <=> Oxaloacetate + NADH + H+ (R00342, EC 1.1.1.37). Catalysed by malate dehydrogenase: GOY17_05140.

Further reactions:
  Propenoyl-CoA <=> 3-Hydroxypropionyl-CoA. 3-Hydroxypropionyl-CoA <=> Propenoyl-CoA + H2O (R03045, EC 4.2.1.17). Catalysed by 3-hydroxyacyl-CoA dehydrogenase / enoyl-CoA hydratase / 3-hydroxybutyryl-CoA epimerase: GOY17_12570.
  Propanoyl-CoA <=> Propionyladenylate. Propionyladenylate + CoA <=> AMP + Propanoyl-CoA (R00926, EC 6.2.1.1, 6.2.1.17). Catalysed by acetyl-CoA synthetase: acs (GOY17_00890); propionyl-CoA synthetase: prpE (GOY17_05145).
  Propionyladenylate <=> Propanoate. ATP + Propanoate <=> Diphosphate + Propionyladenylate (R01354, EC 6.2.1.1, 6.2.1.17). Catalysed by acetyl-CoA synthetase: acs; propionyl-CoA synthetase: prpE.
  Thiamin diphosphate + 2-Oxobutanoate => 2-(alpha-Hydroxypropyl)thiamine diphosphate. 2-Oxobutanoate + Thiamin diphosphate <=> 2-(alpha-Hydroxypropyl)thiamine diphosphate + CO2 (R10996, EC 1.2.4.4). Catalysed by 2-oxoisovalerate dehydrogenase E1 component subunit alpha: pdhA (GOY17_03175); 2-oxoisovalerate dehydrogenase E1 component subunit beta: GOY17_03170; 2-oxoisovalerate dehydrogenase E1 component: GOY17_11350.
  2-(alpha-Hydroxypropyl)thiamine diphosphate + Enzyme N6-(lipoyl)lysine <=> Enzyme N6-(S-propyldihydrolipoyl)lysine + Thiamin diphosphate (R10997, EC 1.2.4.4). Catalysed by 2-oxoisovalerate dehydrogenase E1 component subunit alpha: pdhA; 2-oxoisovalerate dehydrogenase E1 component subunit beta: GOY17_03170; 2-oxoisovalerate dehydrogenase E1 component: GOY17_11350.
  Enzyme N6-(S-propyldihydrolipoyl)lysine => Enzyme N6-(dihydrolipoyl)lysine + Propanoyl-CoA. Propanoyl-CoA + Enzyme N6-(dihydrolipoyl)lysine <=> CoA + Enzyme N6-(S-propyldihydrolipoyl)lysine (R10998, EC 2.3.1.168). Catalysed by 2-oxoisovalerate dehydrogenase E2 component (dihydrolipoyl transacylase): GOY17_03160.
  Enzyme N6-(dihydrolipoyl)lysine => Enzyme N6-(lipoyl)lysine. Enzyme N6-(dihydrolipoyl)lysine + NAD+ <=> Enzyme N6-(lipoyl)lysine + NADH + H+ (R07618, EC 1.8.1.4). Catalysed by dihydrolipoyl dehydrogenase: lpdA (GOY17_07725), lpdA (GOY17_16970).
  Propenoyl-CoA => Propanoyl-CoA. Propanoyl-CoA + NADP+ <=> Propenoyl-CoA + NADPH + H+ (R00919, EC 1.3.1.-). Catalysed by acrylyl-CoA reductase (NADPH): GOY17_07705.
  Acetyl-CoA => Malonyl-CoA. ATP + Acetyl-CoA + HCO3- <=> ADP + Orthophosphate + Malonyl-CoA (R00742, EC 6.4.1.2). Catalysed by acetyl-CoA carboxylase, biotin carboxylase subunit: accC (GOY17_16435); acetyl-CoA carboxylase carboxyl transferase subunit alpha: GOY17_06000; acetyl-CoA carboxylase carboxyl transferase subunit beta: GOY17_07060; acetyl-CoA carboxylase biotin carboxyl carrier protein: GOY17_16430.
  Succinate <=> Succinyl-CoA. ATP + Succinate + CoA <=> ADP + Orthophosphate + Succinyl-CoA (R00405, EC 6.2.1.5). Catalysed by succinyl-CoA synthetase alpha subunit: sucD (GOY17_03985); succinyl-CoA synthetase beta subunit: sucC (GOY17_03980).

Compounds on the reference map, across all species:
Acetyl-CoA; Oxaloacetate; Succinate; Thiamin diphosphate; Malonyl-CoA; Succinyl-CoA; beta-Alanine; Propanoyl-CoA; 2-Oxobutanoate; Glycerone phosphate; Propanoate; (S)-Lactate; 3-Oxopropanoate; (S)-Lactaldehyde; Propanal; Acrylic acid; Methylglyoxal; Propane-1,2-diol; (S)-Methylmalonyl-CoA; Propynoate; Lactoyl-CoA; Propenoyl-CoA; 3-Hydroxypropanoate; (R)-Methylmalonyl-CoA; Methylmalonate; 2-Methylcitrate; beta-Alanyl-CoA; Propanoyl phosphate; (Z)-But-2-ene-1,2,3-tricarboxylate; (2S,3R)-3-Hydroxybutane-1,2,3-tricarboxylate; Hydroxyacetone; 3-Hydroxypropionyl-CoA; Propane-1-ol; Propionyladenylate; 2-Hydroxybutanoic acid; 3-Oxopropionyl-CoA; (S)-Methylmalonate semialdehyde; Enzyme N6-(lipoyl)lysine; Enzyme N6-(dihydrolipoyl)lysine; 2-(alpha-Hydroxypropyl)thiamine diphosphate; Enzyme N6-(S-propyldihydrolipoyl)lysine; 2-Methyl-trans-aconitate

Modules complete in this genome:
  Methylcitrate cycle (M00982)

Related pathways:
  Glycolysis / Gluconeogenesis; Citrate cycle (TCA cycle); Glycine, serine and threonine metabolism; Cysteine and methionine metabolism; Valine, leucine and isoleucine degradation; beta-Alanine metabolism; Pyruvate metabolism; C5-Branched dibasic acid metabolism; Pantothenate and CoA biosynthesis
